Organism: Terriglobus saanensis SP1PR4. Proteins placed by automatic annotation (unreviewed entries).

Sub-pathway: D-ribose 5-phosphate from D-ribulose 5-phosphate (non-oxidative stage)
Step 1 of 1: ribose-5-phosphate isomerase (EC 5.3.1.6). Genes: rpiA (AciPR4_1073, E8UX17)
  aldehydo-D-ribose 5-phosphate = D-ribulose 5-phosphate [RHEA:14657]

Sub-pathway: D-glyceraldehyde 3-phosphate and beta-D-fructose 6-phosphate from D-ribose 5-phosphate and D-xylulose 5-phosphate (non-oxidative stage)
Step 2 of 3: transaldolase (EC 2.2.1.2). Genes: tal (AciPR4_0147, E8UZ42)
  D-sedoheptulose 7-phosphate + D-glyceraldehyde 3-phosphate = D-erythrose 4-phosphate + beta-D-fructose 6-phosphate [RHEA:17053]

Sub-pathway: D-ribulose 5-phosphate from D-glucose 6-phosphate (oxidative stage)
Step 1 of 3: glucose-6-phosphate dehydrogenase (NADP(+)) (EC 1.1.1.49); glucose-6-phosphate dehydrogenase [NAD(P)(+)] (EC 1.1.1.363). Genes: zwf (AciPR4_0515, E8V3T6), zwf (AciPR4_1749, E8V465)
  D-glucose 6-phosphate + NADP(+) = 6-phospho-D-glucono-1,5-lactone + NADPH + H(+) [RHEA:15841]
Step 2 of 3: 6-phosphogluconolactonase (EC 3.1.1.31). Genes: pgl (AciPR4_0516, E8V3T7)
  6-phospho-D-glucono-1,5-lactone + H2O = 6-phospho-D-gluconate + H(+) [RHEA:12556]

Pathway: pentose phosphate pathway (carbohydrate degradation) in Terriglobus saanensis SP1PR4.
